One subsystem of Chlorella Ohadii GEM (fayazsoleymani/c_ohadii_GEM), a genome-scale metabolic model of Chlorella ohadii: 7 reactions and 15 genes.
The model file names no subsystems; reactions are grouped by the subsystem or pathway that their identifiers have in BiGG, VMH, KEGG or MetaCyc, so a group may be only a fragment of its pathway.

reaction | equation | compartment | EC | gene rule | PMID
lycopene beta-cyclase;lycopene beta-monocyclase;lycopen beta-monocyclase;lycopene beta cyclase;lycopene beta- cyclase | all-trans-lycopene [cytoplasm] => pmet_RXN1F-150 [0] | several | 5.5.1.19 | KAI7844238.1 or KAI7837968.1 | -
9-cis-Violaxanthin:9-cis-epoxycarotenoid dioxygenase | 9-cis-violaxanthin [cytoplasm] + oxygen [cytoplasm] + 0.000163989 prot_KAI7844182.1 [0] => 2-cis,4-trans-xanthoxin [cytoplasm] + (3S,5R,6S)-5,6-epoxy-3-hydroxy-5,6-dihydro-12'-apo-beta-caroten-12'-al [cytoplasm] | several | 1.13.11.51 | KAI7842792.1 | -
(5Z)-(15S)-11alpha-hydroxy-9,15-dioxoprostanoate:NAD+ delta13-oxidoreductase | 15-dehydro-prostaglandin E2 [peroxisome] + H+ [peroxisome] + NADH [peroxisome] + 4.51445e-05 prot_KAI7837626.1 [0] => (5Z)-(15S)-11-alpha-hydroxy-9,15-dioxoprostanoate [peroxisome] + NAD+ [peroxisome] | several | - | KAI7836942.1 | -
octadecanoyl-[acp]:NAD+ trans-2-oxidoreductase | (2E)-Octadecenoyl-[acp] [chloroplast] + H+ [chloroplast] + NADH [chloroplast] + 2.22571e-05 prot_KAI7841716.1 [0] => Stearoyl-ACPs [chloroplast] + NAD+ [chloroplast] | several | - | KAI7843055.1 | -
SLIME reaction | palmitate => FA 16:0 chain + fatty acid backbone | cytoplasm | - | - | -
dodecanoyl-[acp]:NADP+ trans-2-oxidoreductase | NADPH + H+ + trans-Dodec-2-enoyl-[acp] => NADP+ + Dodecanoyl-[acyl-carrier protein] | cytoplasm | - | KAI7836141.1 or (KAI7835373.1 and KAI7839836.1 and KAI7841988.1) or KAI7843055.1 or KAI7844434.1 or KAI7836759.1 or KAI7836957.1 or KAI7843303.1 | -
diphosphate:fructose-6-phosphate 1-phosphotransferase;diphosphatemdashfructose-6-phosphate 1-phosphotransferase | diphosphate [cytoplasm] + FRUCTOSE-6P [cytoplasm] => pmet_2.7.1.90-RXN [0] | several | 2.7.1.90 | KAI7839309.1 or KAI7839314.1 | - Closed in the default model.

Subsystem: Carotenoid biosynthesis